# Ribosome - Methylomagnum ishizawai
KEGG pathway misz03010
Organism: Methylomagnum ishizawai (Prokaryotes > Bacteria > other Gammaproteobacteria > Methylomagnum)
The steps and any description are KEGG's general ones. This genome's genes are matched to them by orthology.
Class: Genetic Information Processing > Translation

Genes:
- rpsA (MishRS11D_14790): 30S ribosomal protein S1 [K02945]
- rpsB (MishRS11D_38310): 30S ribosomal protein S2 [K02967]
- rpsC (MishRS11D_09340): 30S ribosomal protein S3 [K02982]
- rpsD (MishRS11D_09500): 30S ribosomal protein S4 [K02986]
- rpsE (MishRS11D_09450): 30S ribosomal protein S5 [K02988]
- rpsF (MishRS11D_23060): 30S ribosomal protein S6 [K02990]
- rpsG (MishRS11D_09250): 30S ribosomal protein S7 [K02992]
- rpsH (MishRS11D_09420): 30S ribosomal protein S8 [K02994]
- rpsI (MishRS11D_05600): 30S ribosomal protein S9 [K02996]
- rpsJ (MishRS11D_09280): 30S ribosomal protein S10 [K02946]
- rpsK (MishRS11D_09490): 30S ribosomal protein S11 [K02948]
- rpsL (MishRS11D_09240): 30S ribosomal protein S12 [K02950]
- rpsM (MishRS11D_09480): 30S ribosomal protein S13 [K02952]
- rpsN (MishRS11D_09410): 30S ribosomal protein S14 [K02954]
- rpsO (MishRS11D_33970): 30S ribosomal protein S15 [K02956]
- rpsP (MishRS11D_18760): 30S ribosomal protein S16 [K02959]
- rpsQ (MishRS11D_09370): 30S ribosomal protein S17 [K02961]
- rpsR (MishRS11D_23070): 30S ribosomal protein S18 [K02963]
- rpsT (MishRS11D_10000): 30S ribosomal protein S20 [K02968]
- rpsU (MishRS11D_37670): 30S ribosomal protein S21 [K02970]
- rplA (MishRS11D_36780): 50S ribosomal protein L1 [K02863]
- rplB (MishRS11D_09320): 50S ribosomal protein L2 [K02886]
- rplC (MishRS11D_09290): 50S ribosomal protein L3 [K02906]
- rplD (MishRS11D_09300): 50S ribosomal protein L4 [K02926]
- rplE (MishRS11D_09400): 50S ribosomal protein L5 [K02931]
- rplF (MishRS11D_09430): 50S ribosomal protein L6 [K02933]
- rplL (MishRS11D_36750): 50S ribosomal protein L7/L12 [K02935]
- rplI (MishRS11D_23090): 50S ribosomal protein L9 [K02939]
- rplJ (MishRS11D_36760): 50S ribosomal protein L10 [K02864]
- rplK (MishRS11D_36790): 50S ribosomal protein L11 [K02867]
- rplM (MishRS11D_05590): 50S ribosomal protein L13 [K02871]
- rplN (MishRS11D_09380): 50S ribosomal protein L14 [K02874]
- rplO (MishRS11D_09460): 50S ribosomal protein L15 [K02876]
- rplP (MishRS11D_09350): 50S ribosomal protein L16 [K02878]
- rplR (MishRS11D_09440): 50S ribosomal protein L18 [K02881]
- rplS (MishRS11D_18790): 50S ribosomal protein L19 [K02884]
- rplT (MishRS11D_27540): 50S ribosomal protein L20 [K02887]
- rplU (MishRS11D_09960): 50S ribosomal protein L21 [K02888]
- rplV (MishRS11D_09330): 50S ribosomal protein L22 [K02890]
- rplW (MishRS11D_09310): 50S ribosomal protein L23 [K02892]
- rplX (MishRS11D_09390): 50S ribosomal protein L24 [K02895]
- rplY (MishRS11D_36840): 50S ribosomal protein L25 [K02897]
- rpmA (MishRS11D_09970): 50S ribosomal protein L27 [K02899]
- rpmB (MishRS11D_05870): 50S ribosomal protein L28 [K02902]
- rpmC (MishRS11D_09360): 50S ribosomal protein L29 [K02904]
- rpmE (MishRS11D_36120): 50S ribosomal protein L31 [K02909]
- rpmF (MishRS11D_17460): 50S ribosomal protein L32 [K02911]
- rpmG (MishRS11D_05880): 50S ribosomal protein L33 [K02913]
- rpmH (MishRS11D_41340): 50S ribosomal protein L34 [K02914]
- rpmI (MishRS11D_27550): 50S ribosomal protein L35 [K02916]
